MapMan bin: Cell cycle organisation > mitosis and meiosis > meiotic recombination > meiotic exit > meiotic exit regulator (MS5/TDM1)
Species: Cardamine hirsuta
Database: MapMan bin assignment (PLAZA 5.0)
Identifier: 13.3.5.6.1
Parent bin: Cell cycle organisation > mitosis and meiosis > meiotic recombination > meiotic exit

Genes assigned to this bin (3):
- CARHR227460
- CARHR281610
- CARHR160860
